Reactions with no subsystem in Patulibacter minatonensis DSM 18081
Subsystem of EMBL GEMs Patulibacter minatonensis DSM 18081, a genome-scale metabolic model of Patulibacter minatonensis DSM 18081. It holds 21 reactions and 17 genes.

- Nicotinamide adenine dinucleotide + 1-Propanol <=> H+ + Nicotinamide adenine dinucleotide - reduced + Propanal in the cytosol. Alcohol dehydrogenase (propanol) (EC 1.1.1.202), encoded by WP_026909883.1.
- Arsenate + Reduced thioredoxin => Arsenite + H2O + Oxidized thioredoxin in the cytosol. Arsenate reductase (thioredoxin) (EC 1.20.4.4), encoded by WP_026911355.1.
- L-Cysteine + H+ + Nicotinamide adenine dinucleotide phosphate - reduced => L-Alanine + Hydrogen sulfide + Nicotinamide adenine dinucleotide phosphate in the cytosol. Cysteine lyase (nadph), encoded by WP_026912297.1.
- 0.000215957 10-Formyltetrahydrofolate + 0.497466 L-Alanine + 0.000215957 S-Adenosyl-L-methionine + 0.286451 L-Arginine + 0.233442 L-Asparagine + 0.233442 L-Aspartate + 52.4155 ATP + 0.00504062 Calcium + 0.00504062 Chloride + 0.000557809 Coenzyme A + 9.68419e-05 Co2+ + 0.129292 CTP + 0.000686609 Cu2+ + 0.0886878 L-Cysteine + 0.0253397 DATP + 0.0261638 DCTP + 0.0261638 DGTP + 0.0253397 DTTP + 0.000215957 Flavin adenine dinucleotide oxidized + 0.00650293 Fe2+ + 0.00756142 Fe3+ + 0.254849 L-Glutamine + 0.254849 L-Glutamate + 0.59329 Glycine + 0.208303 GTP + 47.0666 H2O + 0.0917461 L-Histidine + 0.281354 L-Isoleucine + 0.189029 Potassium + 0.436303 L-Leucine + 0.332324 L-Lysine + 0.148832 L-Methionine + 0.00840103 Magnesium + 0.000215957 5,10-Methylenetetrahydrofolate + 0.000669178 Mn2+ + 9.68419e-05 Menaquinol 8 + 0.00177318 Nicotinamide adenine dinucleotide + 0.000432883 Nicotinamide adenine dinucleotide phosphate + 0.179414 L-Phenylalanine + 0.214074 L-Proline + 0.000215957 Pyridoxal 5'-phosphate + 0.000215957 Riboflavin + 0.208977 L-Serine + 0.004201 Sulfate + 0.000215957 5,6,7,8-Tetrahydrofolate + 0.000215957 Thiamine diphosphate + 0.245675 L-Threonine + 0.0550478 L-Tryptophan + 0.133541 L-Tyrosine + 0.0968419 Undecaprenyl-diphospho-N-acetylmuramoyl-(N-acetylglucosamine)-L-ala-D-glu-meso-2,6-diaminopimeloyl-D-ala-D-ala + 0.139553 UTP + 0.409798 L-Valine + 0.000330231 Zinc => 52.2462 ADP + 52.2462 H+ + 52.242 Phosphate + 0.749462 Diphosphate in the cytosol. Biomass reaction, no gene assigned.
- (S)-3-Hydroxydodecanoyl-CoA <=> H2O + Trans Dodec 2 enoyl CoA in the cytosol. 3 hydroxyacyl CoA dehydratase  3 hydroxydodecanoyl CoA, encoded by WP_026912877.1 or WP_051471039.1.
- Glutaredoxin (oxidized) + 2 Reduced glutathione => Glutaredoxin (reduced) + Oxidized glutathione in the cytosol. Glutaredoxin reductase (EC 1.8.4.2), encoded by WP_026912918.1 or WP_026913045.1.
- Acetoacetyl-CoA + H+ + Nicotinamide adenine dinucleotide - reduced <=> Nicotinamide adenine dinucleotide + S 3 Hydroxybutyryl CoA in the cytosol. 3 hydroxyacyl CoA dehydrogenase  acetoacetyl CoA, encoded by WP_026912841.1.
- S 3 Hydroxybutyryl CoA <=> Crotonoyl-CoA + H2O in the cytosol. 3 hydroxyacyl CoA dehydratase  3 hydroxybutanoyl CoA, encoded by WP_026912877.1 or WP_051471039.1.
- 5-Formamido-1-(5-phospho-D-ribosyl)imidazole-4-carboxamide => H2O + IMP in the cytosol. IMP cyclohydrolase (EC 3.5.4.10), encoded by WP_026910836.1.
- (S)-2-Acetolactate + H+ + Nicotinamide adenine dinucleotide phosphate - reduced => (R)-2,3-Dihydroxy-3-methylbutanoate + Nicotinamide adenine dinucleotide phosphate in the cytosol. Acetohydroxy acid isomeroreductase (EC 1.1.1.86), encoded by WP_084270408.1.
- 3-Oxohexanoyl-CoA + Coenzyme A => Acetyl-CoA + Butanoyl-CoA in the cytosol. 3-ketoacyl-CoA thiolase (EC 2.3.1.9), encoded by WP_026909606.1 or WP_026910268.1 or WP_026912102.1 or WP_036725208.1.
- Acetoacetyl-CoA + Acetyl-CoA + H2O => Coenzyme A + H+ + Hydroxymethylglutaryl CoA in the cytosol. Hydroxymethylglutaryl CoA synthase (ir) (EC 2.3.3.10), no gene assigned.
- 3-Oxooctanoyl-CoA + Coenzyme A => Acetyl-CoA + Hexanoyl-CoA (n-C6:0CoA) in the cytosol. 3-ketoacyl-CoA thiolase (EC 2.3.1.9), encoded by WP_026909606.1 or WP_026910268.1 or WP_026912102.1 or WP_036725208.1.
- 3-Oxodecanoyl-CoA + Coenzyme A => Acetyl-CoA + Octanoyl-CoA (n-C8:0CoA) in the cytosol. 3-ketoacyl-CoA thiolase (EC 2.3.1.9), encoded by WP_026909606.1 or WP_026910268.1 or WP_026912102.1 or WP_036725208.1.
- 3-Oxododecanoyl-CoA + Coenzyme A => Acetyl-CoA + Decanoyl-CoA (n-C10:0CoA) in the cytosol. 3-ketoacyl-CoA thiolase (EC 2.3.1.9), encoded by WP_026909606.1 or WP_026910268.1 or WP_026912102.1 or WP_036725208.1.
- 3-Oxotetradecanoyl-CoA + Coenzyme A => Acetyl-CoA + Dodecanoyl-CoA (n-C12:0CoA) in the cytosol. 3-ketoacyl-CoA thiolase (EC 2.3.1.9), encoded by WP_026909606.1 or WP_026910268.1 or WP_026912102.1 or WP_036725208.1.
- 3-Oxohexadecanoyl-CoA + Coenzyme A => Acetyl-CoA + Tetradecanoyl-CoA (n-C14:0CoA) in the cytosol. 3-ketoacyl-CoA thiolase (EC 2.3.1.9), encoded by WP_026909606.1 or WP_026910268.1 or WP_026912102.1 or WP_036725208.1.
- H2O + 2-Oxopent-4-enoate => 4-Hydroxy-2-oxopentanoate in the cytosol. OP4ENH3 (EC 4.2.1.80), encoded by WP_036726334.1.
- 4-Hydroxy-2-oxopentanoate => Acetaldehyde + Pyruvate in the cytosol. HOPNTAL3 (EC 4.1.3.39), encoded by WP_026912685.1.
- 3-Phospho-D-glyceroyl phosphate + ADP <=> 3-Phospho-D-glycerate + ATP in the cytosol. Phosphoglycerate kinase, encoded by WP_036725970.1.
- D-Fructose => D-Glucose in the cytosol. Xylose isomerase (EC 5.3.1.5), no gene assigned.